One subsystem of Path2Models BMID000000141470, a genome-scale metabolic model of Gibberella zeae (strain PH-1 / ATCC MYA-4620 / FGSC 9075 / NRRL 31084): 1 reaction and 2 genes.
The model assigns no subsystems; reactions are grouped by the KEGG pathway of their KEGG reaction, so a group may be only a fragment of its pathway. Arrows are two-way because the pipeline did not curate directions.

1. Aldehyde:NAD+ oxidoreductase, EC 1.2.1.3
   H2O + perillyl aldehyde + NAD(+) ⇌ 2 H(+) + NADH(2-) + perillate  (intracellular)
   Genes: FG00979_1 or FG01759_1

Genes: FG00979_1, FG01759_1

Subsystem: Limonene and pinene degradation